MapMan bin: Protein modification > phosphorylation > TKL protein kinase superfamily > protein kinase (PERK)
Species: Magnolia biondii
Database: MapMan bin assignment (PLAZA 5.0)
Identifier: 18.4.1.22
Parent bin: Protein modification > phosphorylation > TKL protein kinase superfamily

Genes assigned to this bin (3):
- MBI04_g22014_MAGBIO
- MBI10_g06750_MAGBIO
- MBI16_g36054_MAGBIO
